Organism: Mus musculus
Source: Rat Genome Database disease ontology annotations
Evidence codes: ISO sequence orthology

Genes annotated directly (4):
- Lhx4 (LIM homeobox protein 4): ISO from ClinVar
- Lhx3 (LIM homeobox protein 3): ISO from ClinVar PMID:28492532
- Pou1f1 (POU domain, class 1, transcription factor 1): ISO from CTD; ISO from OMIM; ISO from ClinVar PMID:11297581
- Hesx1 (homeobox gene expressed in ES cells): ISO from ClinVar PMID:28492532

Disease: combined or isolated pituitary hormone deficiency 1
A combined pituitary hormone deficiency that has material basis in homozygous, compound heterozygous, or heterozygous mutation in the POU1F1 gene on chromosome 3p11.
Identifier: DOID:0061019
Synonyms: Combined Pituitary Hormone Deficiency 1; combined pituitary hormone deficiency, dominant/recessive; CPHD1
Parent terms: is a autosomal dominant disease; is a autosomal recessive disease; is a Facies; is a Multiple Abnormalities; is a combined pituitary hormone deficiency
